Organism: Populus trichocarpa
Source: PlantGSEA

Genes (1):
Potri.002G233300

Set: KEGG_TRNA(HIS)_GUANYLYLTRANSFERASE
tRNA(His) guanylyltransferase
